Organism: Hymenobacter coccineus. Proteins placed by automatic annotation (unreviewed entries).

Sub-pathway: isopentenyl diphosphate from 1-deoxy-D-xylulose 5-phosphate
Step 1 of 6: 1-deoxy-D-xylulose-5-phosphate reductoisomerase (EC 1.1.1.267). Genes: dxr (BEN49_11575, A0A1G1SZY3)
  2-C-methyl-D-erythritol 4-phosphate + NADP(+) = 1-deoxy-D-xylulose 5-phosphate + NADPH + H(+) [RHEA:13717]
Step 3 of 6: 4-(cytidine 5'-diphospho)-2-C-methyl-D-erythritol kinase (EC 2.7.1.148). Genes: ispE (BEN49_09590, A0A1G1TE75)
  4-CDP-2-C-methyl-D-erythritol + ATP = 4-CDP-2-C-methyl-D-erythritol 2-phosphate + ADP + H(+) [RHEA:18437]
Step 4 of 6: 2-C-methyl-D-erythritol 2,4-cyclodiphosphate synthase (EC 4.6.1.12). Genes: ispF (BEN49_18350, A0A1G1TLT7)
  4-CDP-2-C-methyl-D-erythritol 2-phosphate = 2-C-methyl-D-erythritol 2,4-cyclic diphosphate + CMP [RHEA:23864]
Step 5 of 6: (E)-4-hydroxy-3-methylbut-2-enyl-diphosphate synthase (flavodoxin) (EC 1.17.7.3); (E)-4-hydroxy-3-methylbut-2-enyl-diphosphate synthase (ferredoxin) (EC 1.17.7.1). Genes: ispG (BEN49_10245, A0A1G1TBN9)
  (2E)-4-hydroxy-3-methylbut-2-enyl diphosphate + oxidized [flavodoxin] + H2O + 2 H(+) = 2-C-methyl-D-erythritol 2,4-cyclic diphosphate + reduced [flavodoxin] [RHEA:43604]
  (2E)-4-hydroxy-3-methylbut-2-enyl diphosphate + 2 oxidized [2Fe-2S]-[ferredoxin] + H2O = 2-C-methyl-D-erythritol 2,4-cyclic diphosphate + 2 reduced [2Fe-2S]-[ferredoxin] + H(+) [RHEA:26119]
Step 6 of 6: 4-hydroxy-3-methylbut-2-enyl diphosphate reductase (EC 1.17.7.4). Genes: ispH (BEN49_02400, A0A1G1SVU3)
  isopentenyl diphosphate + 2 oxidized [2Fe-2S]-[ferredoxin] + H2O = (2E)-4-hydroxy-3-methylbut-2-enyl diphosphate + 2 reduced [2Fe-2S]-[ferredoxin] + 2 H(+) [RHEA:24488]
  dimethylallyl diphosphate + 2 oxidized [2Fe-2S]-[ferredoxin] + H2O = (2E)-4-hydroxy-3-methylbut-2-enyl diphosphate + 2 reduced [2Fe-2S]-[ferredoxin] + 2 H(+) [RHEA:24825]

Pathway: isopentenyl diphosphate biosynthesis via DXP pathway (isoprenoid biosynthesis) in Hymenobacter coccineus.
